Cell cycle organisation > DNA replication > maturation
Setaria italica, MapMan bin assignment (PLAZA 5.0)

Identifier: 13.2.4
Parent bin: Cell cycle organisation > DNA replication
Child terms with annotated genes: Cell cycle organisation > DNA replication > maturation > ribonuclease H2 complex (4); Cell cycle organisation > DNA replication > maturation > flap structure-specific endonuclease (FEN1) (3); Cell cycle organisation > DNA replication > maturation > DNA ligase (LIG1) (1); Cell cycle organisation > DNA replication > maturation > auxiliary factor (JHS1/DNA2) (1)

Cell cycle organisation > DNA replication > maturation > ribonuclease H2 complex (4):
Seita.1G073700 Seita.7G136600 Seita.7G299700 Seita.7G327000

Cell cycle organisation > DNA replication > maturation > flap structure-specific endonuclease (FEN1) (3):
Seita.9G022200, Seita.3G367900, Seita.3G163900

Cell cycle organisation > DNA replication > maturation > DNA ligase (LIG1) (1):
Seita.9G212100

Cell cycle organisation > DNA replication > maturation > auxiliary factor (JHS1/DNA2) (1):
Seita.7G216400
